L-histidine degradation into L-glutamate in Flagellimonas flava

Class: Amino-acid degradation. Proteins placed by automatic annotation (unreviewed entries).

Sub-pathway: N-formimidoyl-L-glutamate from L-histidine
Step 1 of 3: histidine ammonia-lyase (EC 4.3.1.3). Genes: SAMN04488116_2160 (A0A1M5LZC9)
  L-histidine = trans-urocanate + NH4(+) [RHEA:21232]
Step 2 of 3: urocanate hydratase (EC 4.2.1.49). Genes: SAMN04488116_2162 (A0A1M5LYJ5)
  4-imidazolone-5-propanoate = trans-urocanate + H2O [RHEA:13101]

Sub-pathway: L-glutamate from N-formimidoyl-L-glutamate (hydrolase route)
Step 1 of 1: formimidoylglutamase (EC 3.5.3.8). Genes: hutG (SAMN04488116_2163, A0A1M5M098)
  N-formimidoyl-L-glutamate + H2O = formamide + L-glutamate [RHEA:22492]
